Pathway: Sulfur relay system - Nonlabens dokdonensis
KEGG pathway ndo04122
Organism: Nonlabens dokdonensis (Prokaryotes > Bacteria > Bacteroidota > Nonlabens)
Projected from a reference pathway through KEGG orthologs, so not all of it need apply to this organism.
Class: Genetic Information Processing > Folding, sorting and degradation

[Genes]
iscS (DDD_0361): cysteine desulfurase [K04487; EC 2.8.1.7]
trmU (DDD_0030): tRNA (5-methylaminomethyl-2-thiouridylate)-methyltransferase [K00566; EC 2.8.1.13]
